Carbohydrate metabolism > nucleotide sugar biosynthesis > UDP-L-arabinose biosynthesis > UDP-D-xylose 4-epimerase
Lactuca sativa, MapMan bin assignment (PLAZA 5.0)

Identifier: 3.13.7.1
Parent bin: Carbohydrate metabolism > nucleotide sugar biosynthesis > UDP-L-arabinose biosynthesis

Genes assigned to this bin (3):
- Lsat_1_v5_gn_1_86980
- Lsat_1_v5_gn_4_27900
- Lsat_1_v5_gn_7_31120
